One subsystem of Path2Models BMID000000140786, a genome-scale metabolic model of Burkholderia phytofirmans (strain DSM 17436 / PsJN): 41 reactions and 110 genes.
The model assigns no subsystems; reactions are grouped by the KEGG pathway of their KEGG reaction, so a group may be only a fragment of its pathway. Arrows are two-way because the pipeline did not curate directions.

- D-fructofuranose 1,6-bisphosphate(4-) ⇌ D-glyceraldehyde 3-phosphate + glycerone phosphate in the intracellular. D-fructose-1,6-bisphosphate D-glyceraldehyde-3-phosphate-lyase (glycerone-phosphate-forming) (EC 4.1.2.13), encoded by Bphyt_2128 or Bphyt_3275 or MetaCyc_GJEX_6001_MONOMER or MetaCyc_GJEX_2148_MONOMER or MetaCyc_GJEX_3320_MONOMER. KEGG R01068, R01070.
- H(+) + NADH(2-) + 3-phosphonato-D-glyceroyl phosphate(4-) ⇌ D-glyceraldehyde 3-phosphate + NAD(+) + phosphate in the intracellular. D-glyceraldehyde-3-phosphate:NAD+ oxidoreductase (phosphorylating) (EC 1.2.1.12, 1.2.1.13, 1.2.1.59), encoded by Bphyt_3390 or MetaCyc_GJEX_3436_MONOMER. KEGG R01061.
- glycerone phosphate ⇌ D-glyceraldehyde 3-phosphate in the intracellular. D-glyceraldehyde-3-phosphate aldose-ketose-isomerase (EC 5.3.1.1), encoded by Bphyt_1341 or MetaCyc_GJEX_1347_MONOMER. KEGG R01015.
- H(+) + 3-phosphonato-D-glyceroyl phosphate(4-) + NADPH ⇌ NADP(+) + D-glyceraldehyde 3-phosphate + phosphate in the intracellular. D-glyceraldehyde-3-phosphate:NADP+ oxidoreductase (phosphorylating) (EC 1.2.1.13, 1.2.1.59), encoded by Bphyt_3390. KEGG R01063.
- 2 H(+) + 3-phospho-D-glycerate + 2 reduced ferredoxin ⇌ 2 oxidized ferredoxin + H2O + D-glyceraldehyde 3-phosphate in the intracellular. D-glyceraldehyde-3-phosphate:ferredoxin oxidoreductase (EC 1.2.7.5, 1.2.7.6), no gene assigned. KEGG R07159.
- H(+) + CO(2) + reduced ferredoxin + acetyl-CoA(4-) ⇌ CoA + oxidized ferredoxin + pyruvate in the intracellular. pyruvate:ferredoxin 2-oxidoreductase (CoA-acetylating) (EC 1.2.7.-, 1.2.7.1), encoded by Bphyt_1642 or Bphyt_2589 or Bphyt_2590 or Bphyt_2591 or Bphyt_3972 or Bphyt_5918 or Bphyt_5919 or Bphyt_5920. KEGG R01196.
- H(+) + H(+) + pyruvate + Thiamine diphosphate ⇌ CO(2) + 2-Hydroxyethyl-ThPP in the intracellular. pyruvate:thiamin diphosphate acetaldehydetransferase (decarboxylating) (EC 1.2.4.1, 2.2.1.6, 4.1.1.1), encoded by Bphyt_2591 or Bphyt_3972 or Bphyt_5919 or Bphyt_5920 or Bphyt_1248 or Bphyt_1328 or Bphyt_1329 or Bphyt_2119 or Bphyt_3885 or Bphyt_6335 or Bphyt_1642 or Bphyt_2589 or Bphyt_2590 or Bphyt_5918 or MetaCyc_GJEX_3170_MONOMER or MetaCyc_GJEX_4035_MONOMER or MetaCyc_GJEX_2617_MONOMER or MetaCyc_GJEX_5992_MONOMER. KEGG R00014.
- H(+) + [Dihydrolipoyllysine-residue acetyltransferase] S-acetyldihydrolipoyllysine + Thiamine diphosphate ⇌ 2-Hydroxyethyl-ThPP + Enzyme N6-(lipoyl)lysine in the intracellular. R03270 (EC 1.2.4.1), encoded by Bphyt_2591 or Bphyt_3972 or Bphyt_5919 or Bphyt_5920 or Bphyt_1642 or Bphyt_2589 or Bphyt_2590 or Bphyt_5918. KEGG R03270.
- H(+) + NADH(2-) + Enzyme N6-(lipoyl)lysine ⇌ dihydrolipoylprotein + NAD(+) in the intracellular. enzyme N6-(dihydrolipoyl)lysine:NAD+ oxidoreductase (EC 1.8.1.4), encoded by Bphyt_1642 or Bphyt_2589 or Bphyt_1640 or Bphyt_1641 or Bphyt_2120 or Bphyt_2590 or Bphyt_2591 or Bphyt_3972 or Bphyt_5918 or Bphyt_5919 or Bphyt_5920. KEGG R07618.
- dihydrolipoylprotein + acetyl-CoA(4-) ⇌ CoA + [Dihydrolipoyllysine-residue acetyltransferase] S-acetyldihydrolipoyllysine in the intracellular. acetyl-CoA:enzyme N6-(dihydrolipoyl)lysine S-acetyltransferase (EC 2.3.1.12), encoded by Bphyt_2590 or Bphyt_5918 or Bphyt_1642 or Bphyt_2589 or Bphyt_2591 or Bphyt_3972 or Bphyt_5919 or Bphyt_5920. KEGG R02569.
- H2O + acetaldehyde + NAD(+) ⇌ 2 H(+) + NADH(2-) + acetate in the intracellular. Acetaldehyde:NAD+ oxidoreductase (EC 1.17.1.4, 1.2.1.18, 1.2.1.19, 1.2.1.21, 1.2.1.22, 1.2.1.24, 1.2.1.28, 1.2.1.3, 1.2.1.31, 1.2.1.32, 1.2.1.36, 1.2.1.39, 1.2.1.41, 1.2.1.46, 1.2.1.47, 1.2.1.48, 1.2.1.5, 1.2.1.69, 1.2.1.8, 1.5.1.12), encoded by Bphyt_0024 or Bphyt_1095 or Bphyt_3959 or Bphyt_5195 or Bphyt_5803 or Bphyt_6025 or Bphyt_6154 or Bphyt_6596 or MetaCyc_GJEX_4086_MONOMER or MetaCyc_GJEX_4245_MONOMER or MetaCyc_GJEX_4445_MONOMER or MetaCyc_GJEX_4732_MONOMER or MetaCyc_GJEX_4929_MONOMER or MetaCyc_GJEX_5246_MONOMER or MetaCyc_GJEX_5591_MONOMER or MetaCyc_GJEX_5808_MONOMER or MetaCyc_GJEX_5875_MONOMER or MetaCyc_GJEX_6097_MONOMER or MetaCyc_GJEX_6226_MONOMER or MetaCyc_GJEX_6671_MONOMER or MetaCyc_GJEX_7144_MONOMER or MetaCyc_GJEX_7270_MONOMER or MetaCyc_GJEX_24_MONOMER or MetaCyc_GJEX_80_MONOMER or MetaCyc_GJEX_1101_MONOMER or MetaCyc_GJEX_1255_MONOMER or MetaCyc_GJEX_1480_MONOMER or MetaCyc_GJEX_1530_MONOMER or MetaCyc_GJEX_2010_MONOMER or MetaCyc_GJEX_2223_MONOMER or MetaCyc_GJEX_2727_MONOMER or MetaCyc_GJEX_3826_MONOMER or MetaCyc_GJEX_4022_MONOMER. KEGG R00710.
- diphosphate(3-) + AMP + acetyl-CoA(4-) ⇌ CoA + acetate + ATP in the intracellular. Acetate:CoA ligase (AMP-forming) (EC 6.2.1.1), encoded by Bphyt_1416 or Bphyt_2727 or Bphyt_5594 or Bphyt_5649 or Bphyt_6450 or MetaCyc_GJEX_5667_MONOMER or MetaCyc_GJEX_1428_MONOMER. KEGG R00235.
- H2O + NADP(+) + acetaldehyde ⇌ 2 H(+) + acetate + NADPH in the intracellular. Acetaldehyde:NADP+ oxidoreductase (EC 1.2.1.3, 1.2.1.4, 1.2.1.5), encoded by Bphyt_0024 or Bphyt_1095 or Bphyt_3959 or Bphyt_5195 or Bphyt_5803 or Bphyt_6025 or Bphyt_6154 or Bphyt_6596 or MetaCyc_GJEX_1480_MONOMER. KEGG R00711.
- CoA + acetate + ATP ⇌ acetyl-CoA(4-) + ADP + phosphate in the intracellular. Acetate:CoA ligase (ADP-forming) (EC 6.2.1.13), encoded by Bphyt_1416 or Bphyt_2727 or Bphyt_5594 or Bphyt_5649 or Bphyt_6450 or MetaCyc_GJEX_1428_MONOMER. KEGG R00229.
- H(+) + NADH(2-) + acetaldehyde ⇌ ethanol + NAD(+) in the intracellular. ethanol:NAD+ oxidoreductase (EC 1.1.1.1, 1.1.1.6, 1.1.1.71, 1.1.1.78), encoded by Bphyt_0108 or Bphyt_3253 or Bphyt_4061 or Bphyt_5114 or Bphyt_5668 or Bphyt_6316 or MetaCyc_GJEX_4445_MONOMER. KEGG R00754.
- H(+) + NADPH + acetaldehyde ⇌ ethanol + NADP(+) in the intracellular. Ethanol:NADP+ oxidoreductase (EC 1.1.1.1, 1.1.1.184, 1.1.1.191, 1.1.1.2, 1.1.1.21, 1.1.1.215, 1.1.1.263, 1.1.1.265, 1.1.1.283, 1.1.1.71, 1.1.1.72, 1.1.1.79, 1.1.1.91), encoded by Bphyt_0108 or Bphyt_3253 or Bphyt_4061 or Bphyt_5114 or Bphyt_5668 or Bphyt_6316. KEGG R00746.
- 2 H(+) + 2 ferrocytochrome c + acetaldehyde ⇌ 2 ferricytochrome c + ethanol in the intracellular. ethanol:cytochrome c oxidoreductase (EC 1.1.2.8), encoded by Bphyt_0108 or Bphyt_3253 or Bphyt_4061 or Bphyt_5114 or Bphyt_5668 or Bphyt_6316. KEGG R05198.
- 2 H(+) + 2 a reduced cytochrome cL + acetaldehyde ⇌ ethanol + 2 Cytochrome cL in the intracellular. ethanol:cytochrome c oxidoreductase (EC 1.1.2.7), encoded by Bphyt_0108 or Bphyt_3253 or Bphyt_4061 or Bphyt_5114 or Bphyt_5668 or Bphyt_6316. KEGG R09127.
- H(+) + NADH(2-) + pyruvate ⇌ (S)-lactate + NAD(+) in the intracellular. (S)-Lactate:NAD+ oxidoreductase (EC 1.1.1.27), encoded by Bphyt_6402 or MetaCyc_GJEX_5809_MONOMER. KEGG R00703.
- H(+) + oxaloacetate + GTP ⇌ CO(2) + GDP(2-) + phosphoenolpyruvate in the intracellular. GTP:oxaloacetate carboxy-lyase (adding GTP;phosphoenolpyruvate-forming) (EC 4.1.1.32), encoded by Bphyt_0304 or Bphyt_1068 or MetaCyc_GJEX_304_MONOMER. KEGG R00431.
- H(+) + CO(2) + phosphoenolpyruvate + IDP ⇌ ITP(3-) + oxaloacetate in the intracellular. ITP:oxaloacetate carboxy-lyase (adding ITP; phosphoenolpyruvate-forming) (EC 4.1.1.32, 4.1.1.49), encoded by Bphyt_0304 or Bphyt_1068. KEGG R00726.
- CO(2) + ADP + phosphoenolpyruvate ⇌ ATP + oxaloacetate in the intracellular. ATP:oxaloacetate carboxy-lyase (transphosphorylating;phosphoenolpyruvate-forming) (EC 4.1.1.49), encoded by Bphyt_0304 or Bphyt_1068. KEGG R00341.
- pyruvate + ATP ⇌ H(+) + ADP + phosphoenolpyruvate in the intracellular. ATP:pyruvate 2-O-phosphotransferase (EC 2.7.1.40), encoded by Bphyt_3276 or Bphyt_2544 or Bphyt_2438 or MetaCyc_GJEX_3321_MONOMER. KEGG R00200.
- H2O + phosphoenolpyruvate ⇌ 2-phospho-D-glycerate in the intracellular. 2-phospho-D-glycerate hydro-lyase (phosphoenolpyruvate-forming) (EC 4.2.1.11), encoded by Bphyt_2560 or MetaCyc_GJEX_2586_MONOMER. KEGG R00658.
- 3-phospho-D-glycerate ⇌ 2-phospho-D-glycerate in the intracellular. 2-Phospho-D-glycerate 2,3-phosphomutase (EC 5.4.2.1, 5.4.2.4), encoded by Bphyt_0534 or Bphyt_1369 or Bphyt_3348 or MetaCyc_GJEX_6688_MONOMER or MetaCyc_GJEX_1376_MONOMER or MetaCyc_GJEX_3394_MONOMER or MetaCyc_GJEX_536_MONOMER. KEGG R01518.
- H2O + D-fructofuranose 1,6-bisphosphate(4-) ⇌ beta-D-fructofuranose 6-phosphate(2-) + phosphate in the intracellular. D-Fructose-1,6-bisphosphate 1-phosphohydrolase (EC 3.1.3.11), encoded by Bphyt_3071 or MetaCyc_GJEX_3109_MONOMER. KEGG R00762, R04780.
- beta-D-fructofuranose 6-phosphate(2-) ⇌ alpha-D-glucose 6-phosphate(2-) in the intracellular. alpha-D-Glucose 6-phosphate ketol-isomerase (EC 5.3.1.9), encoded by Bphyt_1914 or MetaCyc_GJEX_1934_MONOMER. KEGG R02740.
- alpha-D-glucose 6-phosphate(2-) ⇌ alpha-D-glucose 1-phosphate(2-) in the intracellular. alpha-D-Glucose 1-phosphate 1,6-phosphomutase (EC 5.4.2.10, 5.4.2.2, 5.4.2.5, 5.4.2.6, 5.4.2.8), encoded by Bphyt_0920 or MetaCyc_GJEX_2892_MONOMER. KEGG R00959.
- alpha-D-glucose 6-phosphate(2-) ⇌ beta-D-glucose 6-phosphate(2-) in the intracellular. alpha-D-Glucose 6-phosphate ketol-isomerase (EC 5.1.3.15, 5.3.1.9), encoded by Bphyt_1914. KEGG R02739.
- beta-D-fructofuranose 6-phosphate(2-) ⇌ beta-D-glucose 6-phosphate(2-) in the intracellular. D-glucose-6-phosphate aldose-ketose-isomerase (EC 5.3.1.9), encoded by Bphyt_1914 or MetaCyc_GJEX_1934_MONOMER. KEGG R00771, R03321.
- H(+) + beta-D-glucose 6-phosphate(2-) + ADP ⇌ beta-D-glucose + ATP in the intracellular. ATP:beta-D-glucose 6-phosphotransferase (EC 2.7.1.1, 2.7.1.2), encoded by Bphyt_1025 or Bphyt_7098 or MetaCyc_GJEX_1030_MONOMER. KEGG R01600.
- beta-D-glucose ⇌ alpha-D-glucose in the intracellular. D-glucose 1-epimerase (EC 5.1.3.3), encoded by Bphyt_6635 or MetaCyc_GJEX_384_MONOMER or MetaCyc_GJEX_2869_MONOMER or MetaCyc_GJEX_3451_MONOMER or MetaCyc_GJEX_6710_MONOMER. KEGG R01602.
- H(+) + alpha-D-glucose 6-phosphate(2-) + ADP ⇌ ATP + alpha-D-glucose in the intracellular. ATP:alpha-D-glucose 6-phosphotransferase (EC 2.7.1.1, 2.7.1.2), encoded by Bphyt_1025 or Bphyt_7098. KEGG R01786.
- an oligophosphate + alpha-D-glucose ⇌ an oligophosphate + alpha-D-glucose 6-phosphate(2-) in the intracellular. Polyphosphate:D-glucose 6-phosphotransferase (EC 2.7.1.63), encoded by Bphyt_7098 or Bphyt_1025. KEGG R02189.
- beta-D-glucose + an oligophosphate ⇌ an oligophosphate + beta-D-glucose 6-phosphate(2-) in the intracellular. Polyphosphate:D-glucose 6-phosphotransferase (EC 2.7.1.63), encoded by Bphyt_7098 or Bphyt_1025. KEGG R02187.
- H(+) + AMP + beta-D-glucose 6-phosphate(2-) ⇌ beta-D-glucose + ADP in the intracellular. ADP:D-glucose 6-phosphotransferase (EC 2.7.1.147), encoded by Bphyt_1025 or Bphyt_7098. KEGG R09086.
- H2O + alpha-D-glucose 6-phosphate(2-) ⇌ phosphate + alpha-D-glucose in the intracellular. alpha-D-Glucose 6-phosphate phosphohydrolase (EC 3.1.3.9), encoded by Bphyt_1025 or Bphyt_7098. KEGG R01788.
- H(+) + AMP + alpha-D-glucose 6-phosphate(2-) ⇌ ADP + alpha-D-glucose in the intracellular. ADP:D-glucose 6-phosphotransferase (EC 2.7.1.147), encoded by Bphyt_1025 or Bphyt_7098. KEGG R09085.
- H(+) + D-fructofuranose 1,6-bisphosphate(4-) + ADP ⇌ ATP + beta-D-fructofuranose 6-phosphate(2-) in the intracellular. ATP:D-fructose-6-phosphate 1-phosphotransferase (EC 2.7.1.11), encoded by Bphyt_3071. KEGG R00756, R04779.
- H(+) + AMP + D-fructofuranose 1,6-bisphosphate(4-) ⇌ ADP + beta-D-fructofuranose 6-phosphate(2-) in the intracellular. ADP:D-fructose-6-phosphate 1-phosphotransferase (EC 2.7.1.146), encoded by Bphyt_3071. KEGG R05805, R09084.
- 3-phosphonato-D-glyceroyl phosphate(4-) + ADP ⇌ 3-phospho-D-glycerate + ATP in the intracellular. ATP:3-phospho-D-glycerate 1-phosphotransferase (EC 2.7.2.3), encoded by Bphyt_3277 or MetaCyc_GJEX_3322_MONOMER. KEGG R01512.

Subsystem: Glycolysis / Gluconeogenesis